Pathway: Cyanoamino acid metabolism - Methanofollis formosanus
KEGG pathway mfk00460
Organism: Methanofollis formosanus (Prokaryotes > Archaea > Methanobacteriota > Methanofollis)
Projected from a reference pathway through KEGG orthologs, so not all of it need apply to this organism.
Only part of this genome's gene assignments is listed here.
Class: Metabolism > Metabolism of other amino acids

## Reactions
* Glycine <=> L-Serine. 5,10-Methylenetetrahydrofolate + Glycine + H2O <=> Tetrahydrofolate + L-Serine (R00945, EC 2.1.2.1). Catalysed by glycine hydroxymethyltransferase: E2N92_09665.
